Mycolic acid biosynthesis - Planococcus halocryophilus
KEGG pathway phc00074
Organism: Planococcus halocryophilus (Prokaryotes > Bacteria > Bacilli > Planococcus)
Derived from the reference map by orthology, which does not show that the pathway is active here.
Class: Metabolism > Lipid metabolism

Mycolic acids are alpha-alkyl, beta-hydroxy long-chain fatty acids, which are essential components of the cell walls of mycobacteria and related bacteria such as Nocardia and Rhodococcus. The structures of mycolic acids are composed of a meromycolic chain and an alpha-branch. Functional groups and carbon chain lengths vary depending on the genus, species and strain levels of bacteria. Corynebacteria also synthesize mycolic acids, called corynomycolic acids, which are shorter and less modified than mycobacterial mycolic acids. In mycobacteria, the biosynthetic pathway starts with de novo synthesis and elongation of fatty acids by FAS I and FAS II, respectively. FAS II products undergo further elongation, desaturation and modification to produce meromycolic acids, while carboxylation of very-long-chain acyl-CoA further elongated by FAS I yields carboxyacyl-CoA (alpha-branch). Mycolic beta-ketoester formed by condensation of the activated meromycolic chain and the carboxylated acyl chain, upon reduction, leads to the mature mycolate, TMM (trehalose monomycolate). Mycolyltransferase (Ag85) then catalyzes the transfer of a mycolate from TMM to the cell wall arabinogalactan and to other TMMs to form mAGP and TDM (trehalose dimycolate), respectively.

## Reactions
Malonyl-CoA + Acyl-carrier protein => Malonyl-[acyl-carrier protein]. Malonyl-CoA + Acyl-carrier protein <=> CoA + Malonyl-[acyl-carrier protein] (R01626, EC 2.3.1.39). Catalysed by [acyl-carrier-protein] S-malonyltransferase: BBI08_06840.
Apo-[acyl-carrier protein] => Acyl-carrier protein. CoA + Apo-[acyl-carrier protein] <=> Adenosine 3',5'-bisphosphate + Acyl-carrier protein (R01625, EC 2.7.8.7). Catalysed by holo-[acyl-carrier protein] synthase: BBI08_15165.

## Other genes on the map
BBI08_06830: acyl carrier protein [K02078]
